# Cellular respiration > oxidative phosphorylation > ATP synthase complex > assembly > chaperone (ATP12)

Organism: Digitaria exilis
Source: MapMan bin assignment (PLAZA 5.0)

Genes assigned to this bin (2):
- Dexi2A01G0035040
- Dexi2B01G0033780

Identifier: 2.4.6.3.3
Parent bin: Cellular respiration > oxidative phosphorylation > ATP synthase complex > assembly
